Organism: Homo sapiens

Components:
GTPBP1 (GTP-binding protein 1, UniProt O00178)
DUSP19 (Dual specificity protein phosphatase 19, UniProt Q8WTR2)

hu.MAP: huMAP3_08189.1
Evidence: machine learning method evidence used in automatic assertion (ECO:0008004)

Complex: Predicted complex DUSP19-GTPBP1
Complex Portal accession: CPX-24936